Ptpn22
Organism: Mus musculus (translated from human by orthology)
Identifier: P29352
Protein name: Tyrosine-protein phosphatase non-receptor type 22

Regulation collected from pathway and interaction resources:
1. Phosphorylation at Ser35 by Prkcd [SIGNOR; PMID 18056643]